# Cell division > mitochondrion/peroxisome binary fission > peroxisome fission > peroxisomal fission factor (PEX11)

Organism: Cucumis sativus
Source: MapMan bin assignment (MapMan store resource 536)

Genes assigned to this bin (3):
- csav3_2g028520
- csav3_3g009270
- csav3_6g005800

Identifier: 13.6.6.1
Parent bin: Cell division > mitochondrion/peroxisome binary fission > peroxisome fission
